MapMan bin: Protein translocation > chloroplast > outer envelope TOC translocation system > receptor GTPase (Toc33/Toc34)
Species: Phyllostachys edulis
Database: MapMan bin assignment (PLAZA 5.0)
Identifier: 23.1.2.3
Parent bin: Protein translocation > chloroplast > outer envelope TOC translocation system

Genes assigned to this bin (2):
- PH02Gene19135
- PH02Gene45715
